GMP biosynthesis in Mohoua ochrocephala

Class: Purine metabolism. Proteins placed by automatic annotation (unreviewed entries).

Sub-pathway: GMP from XMP (L-Gln route)
Step 1 of 1: GMP synthase (glutamine-hydrolyzing) (EC 6.3.5.2). Genes: Gmps (MOHOCH_R09370, A0A7K7WXP3)
  XMP + L-glutamine + ATP + H2O = GMP + L-glutamate + AMP + diphosphate + 2 H(+) [RHEA:11680]
